Fatty Acid Degradation in Granulicoccus phenolivorans DSM 17626
Subsystem of EMBL GEMs Granulicoccus phenolivorans DSM 17626, a genome-scale metabolic model of Granulicoccus phenolivorans DSM 17626. It holds 3 reactions and 5 genes.
The model file names no subsystems; reactions are grouped by the subsystem or pathway that their identifiers have in BiGG, VMH, KEGG or MetaCyc, so a group may be only a fragment of its pathway.

reaction | equation | compartment | EC | gene rule | PMID
Acyl-CoA dehydrogenase (butanoyl-CoA) | Crotonoyl-CoA + H+ + Nicotinamide adenine dinucleotide - reduced -> Butanoyl-CoA + Nicotinamide adenine dinucleotide | cytosol | 1.3.99.2 | WP_026927551.1 or WP_026928174.1 or WP_051215207.1 | -
Acyl-CoA dehydrogenase (hexanoyl-CoA) | H+ + Trans-Hex-2-enoyl-CoA + Nicotinamide adenine dinucleotide - reduced -> Hexanoyl-CoA (n-C6:0CoA) + Nicotinamide adenine dinucleotide | cytosol | 1.3.1.44 | WP_026927551.1 or WP_026928174.1 or WP_051215207.1 | -
Fatty acid  CoA ligase  tetradecanoate | ATP + Coenzyme A + Tetradecanoate (n-C14:0) -> AMP + Diphosphate + Tetradecanoyl-CoA (n-C14:0CoA) | cytosol | - | WP_026926339.1 or WP_026927675.1 | -